MapMan bin: RNA processing > pre-mRNA splicing > U12-type-intron-specific minor spliceosome > U11/U12 small nuclear ribonucleoprotein particle (snRNP) > protein factor (U11/U12-25K)
Species: Brassica rapa
Database: MapMan bin assignment (PLAZA 5.0)
Identifier: 16.2.4.2.2
Parent bin: RNA processing > pre-mRNA splicing > U12-type-intron-specific minor spliceosome > U11/U12 small nuclear ribonucleoprotein particle (snRNP)

Genes assigned to this bin (1):
- BraA03t12726Z
